RrC4621_p1 targets (part 1 of 3)
Raphanus raphanistrum, PlantRegMap

Method: promoter scan with the factor's binding motif, no further support

Genes with the motif in their promoter (5838):
RrC20930_p1 RrC40016_p1 RrC14822_p1 RrC492_p1 RrC663_p3 RrC14793_p1 RrC1080_p2 RrC7100_p2 RrC102_p5 RrC3952_p3 RrC5213_p1 RrC2460_p2 RrC1947_p1 RrC4199_p3 RrC2604_p3 RrC158_p6 RrC2570_p3 RrC7358_p2 RrC11221_p1 RrC9060_p2 RrC315_p5 RrC10888_p2 RrC506_p2 RrC16992_p1 RrC3156_p1
RrC8641_p1 RrC364_p4 RrC8378_p3 RrC1789_p1 RrC25336_p1 RrC13_p1 RrC9775_p2 RrC31130_p1 RrC4199_p2 RrC987_p4 RrC6798_p4 RrC8755_p1 RrC16806_p1 RrC2315_p7 RrC2092_p5 RrC19120_p1 RrC5282_p1 RrC5060_p4 RrC5376_p3 RrC209_p5 RrC21254_p1 RrC12670_p1 RrC6135_p1 RrC6865_p1 RrC10017_p3
RrC4201_p1 RrC1014_p1 RrC497_p2 RrC16808_p1 RrC18998_p1 RrC62_p6 RrC560_p4 RrC2380_p2 RrC4491_p1 RrC754_p8 RrC3052_p2 RrC380_p14 RrC15065_p1 RrC1347_p1 RrC5281_p1 RrC6723_p1 RrC13873_p1 RrC3198_p2 RrC283_p9 RrC15565_p1 RrC106_p4 RrC4336_p1 RrC8206_p2 RrC6840_p2 RrC36_p2
RrC5342_p1 RrC2713_p5 RrC6737_p3 RrC15407_p1 RrC2562_p2 RrC847_p3 RrC6805_p1 RrC10583_p1 RrC15513_p1 RrC583_p6 RrC668_p1 RrC9045_p1 RrC33203_p1 RrC9986_p3 RrC1692_p1 RrC35616_p1 RrC5898_p1 RrC673_p5 RrC2871_p2 RrC3388_p1 RrC4_p23 RrC2279_p4 RrC110_p4 RrC18275_p1 RrC2907_p1
RrC11349_p2 RrC294_p1 RrC311_p4 RrC358_p5 RrC3532_p1 RrC53_p3 RrC1915_p2 RrC26704_p1 RrC2877_p1 RrC5848_p1 RrC16331_p1 RrC10491_p2 RrC508_p6 RrC550_p2 RrC820_p3 RrC1627_p3 RrC1878_p3 RrC8216_p1 RrC14827_p2 RrC5857_p1 RrC5163_p2 RrC1243_p2 RrC1115_p2 RrC15742_p1 RrC21711_p1
RrC143_p5 RrC9433_p2 RrC2104_p4 RrC29053_p1 RrC6770_p1 RrC977_p3 RrC42_p5 RrC10606_p2 RrC472_p4 RrC465_p7 RrC315_p8 RrC1449_p1 RrC26788_p1 RrC708_p1 RrC5107_p3 RrC3973_p1 RrC2482_p4 RrC5895_p1 RrC4505_p2 RrC16767_p1 RrC11530_p2 RrC307_p12 RrC962_p4 RrC3875_p2 RrC2803_p1
RrC6374_p1 RrC152_p8 RrC11117_p1 RrC233_p4 RrC6816_p1 RrC611_p6 RrC5147_p2 RrC2416_p1 RrC1371_p3 RrC160_p7 RrC33619_p1 RrC55_p11 RrC4898_p3 RrC22289_p2 RrC2531_p3 RrC17509_p1 RrC3145_p4 RrC34107_p1 RrC6041_p2 RrC720_p2 RrC6976_p1 RrC6925_p1 RrC5227_p1 RrC4871_p2 RrC2946_p3
RrC523_p4 RrC26286_p1 RrC4069_p2 RrC214_p5 RrC9067_p2 RrC3059_p2 RrC13619_p1 RrC1453_p1 RrC5633_p2 RrC5229_p1 RrC10005_p2 RrC616_p3 RrC16479_p2 RrC16249_p1 RrC5642_p3 RrC183_p7 RrC8780_p1 RrC1296_p1 RrC700_p1 RrC918_p7 RrC2746_p2 RrC7265_p2 RrC33500_p1 RrC9528_p1 RrC25452_p1
RrC2369_p2 RrC344_p8 RrC24904_p1 RrC705_p6 RrC2716_p1 RrC27111_p1 RrC583_p7 RrC439_p5 RrC129_p7 RrC9558_p1 RrC10298_p2 RrC35638_p1 RrC21476_p1 RrC14889_p1 RrC19520_p2 RrC14690_p1 RrC8634_p1 RrC11181_p3 RrC521_p1 RrC3806_p2 RrC3356_p3 RrC4956_p1 RrC12242_p1 RrC951_p4 RrC2063_p1
RrC18221_p1 RrC2608_p2 RrC14960_p1 RrC4188_p2 RrC8494_p2 RrC501_p5 RrC10890_p3 RrC847_p5 RrC2380_p1 RrC4619_p2 RrC3911_p1 RrC390_p6 RrC7016_p1 RrC3115_p4 RrC9138_p3 RrC1575_p4 RrC5979_p3 RrC821_p2 RrC12803_p3 RrC24033_p1 RrC16915_p1 RrC2920_p1 RrC11120_p2 RrC687_p4 RrC3668_p3
RrC5303_p2 RrC6884_p1 RrC533_p3 RrC22006_p1 RrC865_p1 RrC9389_p1 RrC1609_p2 RrC148_p3 RrC9368_p1 RrC43_p15 RrC265_p1 RrC4743_p2 RrC10185_p2 RrC15720_p1 RrC313_p10 RrC13965_p1 RrC1589_p2 RrC117_p1 RrC22514_p1 RrC5412_p3 RrC456_p8 RrC1042_p4 RrC17364_p1 RrC25550_p1 RrC14962_p2
RrC999_p4 RrC396_p4 RrC6439_p2 RrC6078_p2 RrC4086_p1 RrC696_p5 RrC1042_p2 RrC968_p7 RrC10087_p2 RrC2095_p1 RrC538_p6 RrC19212_p2 RrC705_p2 RrC801_p6 RrC5501_p1 RrC10079_p5 RrC10874_p1 RrC4986_p3 RrC6933_p1 RrC1117_p5 RrC20718_p2 RrC10349_p1 RrC937_p6 RrC7536_p2 RrC13118_p1
RrC3338_p2 RrC5125_p2 RrC3323_p3 RrC26897_p1 RrC19508_p1 RrC1970_p3 RrC291_p2 RrC799_p7 RrC651_p4 RrC431_p4 RrC211_p2 RrC1605_p5 RrC2531_p4 RrC4090_p3 RrC612_p4 RrC5831_p1 RrC10603_p1 RrC1021_p2 RrC26138_p1 RrC432_p5 RrC1572_p3 RrC119_p5 RrC12294_p1 RrC2458_p6 RrC31936_p1
RrC13946_p1 RrC24288_p1 RrC6626_p1 RrC2908_p3 RrC1217_p6 RrC17_p10 RrC25994_p2 RrC32331_p1 RrC29837_p1 RrC3640_p3 RrC1198_p6 RrC2356_p2 RrC4463_p2 RrC1241_p3 RrC617_p8 RrC378_p8 RrC2395_p4 RrC9598_p1 RrC10376_p3 RrC13074_p2 RrC580_p2 RrC5560_p2 RrC11614_p1 RrC5690_p1 RrC11628_p2
RrC700_p3 RrC29351_p1 RrC845_p5 RrC2350_p3 RrC1234_p4 RrC8531_p1 RrC13651_p2 RrC6128_p1 RrC4375_p3 RrC430_p4 RrC38572_p1 RrC14844_p4 RrC9824_p1 RrC141_p7 RrC6285_p1 RrC10624_p2 RrC739_p4 RrC17922_p1 RrC16604_p1 RrC28543_p1 RrC3090_p2 RrC4958_p5 RrC14265_p1 RrC25927_p1 RrC12231_p2
RrC2930_p4 RrC1851_p2 RrC12960_p1 RrC5195_p2 RrC10864_p2 RrC37525_p1 RrC2575_p1 RrC163_p6 RrC3061_p6 RrC26883_p1 RrC125_p1 RrC30610_p1 RrC24234_p1 RrC23848_p1 RrC406_p4 RrC9607_p1 RrC15462_p1 RrC4222_p3 RrC5098_p1 RrC565_p7 RrC44892_p1 RrC3359_p1 RrC14139_p1 RrC5936_p1 RrC2121_p2
RrC6571_p1 RrC801_p5 RrC8002_p1 RrC748_p4 RrC452_p1 RrC23776_p1 RrC2717_p1 RrC3250_p1 RrC4349_p1 RrC16451_p1 RrC1984_p3 RrC2721_p4 RrC24686_p1 RrC9302_p1 RrC17519_p3 RrC231_p7 RrC4367_p1 RrC20569_p1 RrC13586_p1 RrC29163_p1 RrC45_p14 RrC2335_p1 RrC28988_p1 RrC10044_p2 RrC4410_p2
RrC24723_p1 RrC1618_p2 RrC11649_p1 RrC3114_p4 RrC1446_p3 RrC4_p1 RrC2991_p3 RrC33983_p1 RrC19224_p1 RrC23732_p1 RrC23081_p1 RrC14441_p1 RrC11_p9 RrC2123_p2 RrC4229_p3 RrC2100_p4 RrC7814_p1 RrC31_p1 RrC1259_p5 RrC286_p8 RrC6303_p1 RrC210_p12 RrC34301_p1 RrC3913_p2 RrC415_p5
RrC5863_p2 RrC6466_p1 RrC18516_p1 RrC1659_p4 RrC13679_p1 RrC18908_p1 RrC4953_p3 RrC2644_p2 RrC7_p11 RrC19260_p2 RrC582_p2 RrC3077_p3 RrC23516_p1 RrC1019_p6 RrC14814_p1 RrC12142_p1 RrC202_p1 RrC3672_p4 RrC34573_p1 RrC4596_p1 RrC57671_p1 RrC53_p7 RrC25533_p2 RrC2869_p1 RrC3206_p2
RrC83_p6 RrC1727_p1 RrC12716_p1 RrC5926_p1 RrC2512_p1 RrC20018_p1 RrC10661_p2 RrC849_p8 RrC6195_p3 RrC28167_p1 RrC3933_p5 RrC108_p6 RrC6494_p1 RrC1282_p5 RrC460_p1 RrC5007_p2 RrC1490_p3 RrC1549_p4 RrC23120_p1 RrC23_p4 RrC11606_p1 RrC3690_p2 RrC20_p6 RrC2292_p3 RrC633_p3
RrC16090_p1 RrC5684_p1 RrC8545_p1 RrC244_p2 RrC19811_p2 RrC1206_p2 RrC6861_p4 RrC1941_p3 RrC1145_p2 RrC1233_p9 RrC22_p2 RrC7898_p1 RrC2210_p3 RrC9331_p1 RrC339_p9 RrC722_p2 RrC4628_p3 RrC35334_p1 RrC25521_p1 RrC700_p6 RrC16304_p2 RrC1633_p3 RrC4072_p2 RrC9926_p1 RrC9041_p1
RrC8890_p2 RrC2220_p1 RrC1454_p5 RrC4855_p1 RrC13072_p1 RrC15309_p2 RrC4332_p3 RrC8095_p2 RrC367_p5 RrC12488_p1 RrC802_p2 RrC1507_p1 RrC23748_p1 RrC39_p3 RrC824_p6 RrC5752_p2 RrC10305_p1 RrC292_p1 RrC9293_p2 RrC10473_p2 RrC6250_p2 RrC1077_p4 RrC637_p4 RrC9262_p4 RrC2697_p3
RrC1842_p3 RrC5009_p3 RrC9418_p1 RrC2190_p4 RrC233_p2 RrC13554_p1 RrC1264_p1 RrC382_p8 RrC1477_p1 RrC5611_p1 RrC14882_p2 RrC9054_p1 RrC2538_p2 RrC39803_p1 RrC538_p2 RrC9516_p2 RrC3367_p3 RrC3073_p1 RrC93_p2 RrC499_p8 RrC533_p4 RrC142_p1 RrC24836_p1 RrC314_p2 RrC26309_p1
RrC9719_p2 RrC3389_p2 RrC10348_p1 RrC10454_p1 RrC3646_p2 RrC556_p4 RrC9332_p2 RrC4934_p2 RrC634_p1 RrC10142_p1 RrC1245_p1 RrC11700_p2 RrC5254_p3 RrC151_p13 RrC10228_p1 RrC9205_p3 RrC405_p4 RrC11153_p1 RrC25018_p1 RrC14292_p3 RrC10350_p1 RrC17821_p2 RrC936_p8 RrC20104_p1 RrC32606_p1
RrC6557_p2 RrC417_p3 RrC5965_p1 RrC3458_p3 RrC12614_p1 RrC41145_p1 RrC8205_p1 RrC45_p1 RrC4322_p2 RrC26035_p1 RrC2295_p3 RrC21008_p1 RrC1480_p1 RrC20_p8 RrC6115_p1 RrC39960_p1 RrC5377_p1 RrC182_p3 RrC8867_p1 RrC8258_p1 RrC1563_p3 RrC5283_p1 RrC2058_p3 RrC614_p5 RrC29861_p1
RrC111_p10 RrC2779_p1 RrC7159_p3 RrC467_p4 RrC26525_p1 RrC148_p1 RrC1195_p1 RrC137_p8 RrC448_p2 RrC19994_p1 RrC14779_p2 RrC5027_p3 RrC4022_p2 RrC2371_p2 RrC9172_p1 RrC499_p5 RrC12986_p1 RrC30304_p1 RrC11174_p1 RrC4356_p5 RrC8247_p3 RrC9477_p2 RrC1092_p2 RrC5235_p3 RrC11452_p2
RrC523_p5 RrC5877_p1 RrC11311_p2 RrC18331_p1 RrC8295_p1 RrC24360_p1 RrC394_p2 RrC3986_p1 RrC128_p2 RrC732_p6 RrC421_p8 RrC6735_p1 RrC9602_p2 RrC37006_p1 RrC11485_p2 RrC3962_p5 RrC5490_p1 RrC6724_p1 RrC658_p4 RrC1220_p5 RrC198_p7 RrC23925_p1 RrC17603_p1 RrC4216_p1 RrC1695_p1
RrC1660_p7 RrC5486_p4 RrC10316_p1 RrC14270_p1 RrC7899_p1 RrC3602_p1 RrC684_p3 RrC11627_p1 RrC7183_p3 RrC6497_p1 RrC4858_p2 RrC13664_p1 RrC168_p2 RrC2864_p1 RrC22989_p1 RrC4177_p2 RrC20234_p1 RrC2040_p1 RrC1758_p8 RrC19176_p1 RrC394_p7 RrC4837_p1 RrC19905_p1 RrC18766_p1 RrC10394_p1
RrC33994_p1 RrC7750_p1 RrC10568_p1 RrC25792_p1 RrC29948_p1 RrC454_p3 RrC7143_p1 RrC974_p7 RrC2234_p4 RrC3242_p2 RrC9122_p1 RrC29894_p1 RrC51619_p1 RrC4713_p1 RrC6051_p3 RrC11325_p1 RrC7940_p1 RrC284_p3 RrC928_p4 RrC11944_p2 RrC318_p3 RrC5421_p2 RrC15175_p1 RrC481_p3 RrC13300_p1
RrC8516_p1 RrC6379_p2 RrC1307_p7 RrC54_p2 RrC11889_p1 RrC201_p2 RrC14992_p1 RrC313_p12 RrC1038_p2 RrC25963_p1 RrC1682_p6 RrC13985_p1 RrC11202_p2 RrC1501_p4 RrC599_p1 RrC944_p6 RrC405_p6 RrC2100_p1 RrC795_p7 RrC809_p5 RrC596_p3 RrC15540_p1 RrC6159_p1 RrC1124_p5 RrC11855_p1
RrC17264_p2 RrC671_p2 RrC1497_p1 RrC2157_p3 RrC7680_p1 RrC492_p2 RrC27801_p1 RrC71_p1 RrC6463_p4 RrC6230_p1 RrC4573_p1 RrC3435_p2 RrC5349_p1 RrC9253_p1 RrC2052_p2 RrC8244_p1 RrC33273_p1 RrC4382_p1 RrC6653_p2 RrC313_p11 RrC6508_p3 RrC1544_p5 RrC1034_p1 RrC1401_p1 RrC2923_p5
RrC3338_p3 RrC356_p4 RrC5931_p2 RrC947_p4 RrC21122_p1 RrC12455_p2 RrC138_p2 RrC3581_p3 RrC824_p5 RrC5148_p1 RrC72_p2 RrC4761_p1 RrC27941_p1 RrC28861_p1 RrC10490_p1 RrC11741_p2 RrC161_p5 RrC19842_p1 RrC5949_p1 RrC2793_p1 RrC17208_p1 RrC2630_p3 RrC622_p4 RrC8431_p2 RrC192_p10
RrC350_p9 RrC10438_p2 RrC7_p15 RrC15097_p2 RrC4621_p1 RrC2750_p2 RrC28768_p1 RrC17593_p1 RrC15402_p1 RrC4883_p1 RrC14216_p1 RrC5963_p1 RrC49_p6 RrC1067_p5 RrC79_p8 RrC2552_p3 RrC29602_p1 RrC8434_p2 RrC17844_p1 RrC2181_p6 RrC2254_p4 RrC25741_p1 RrC6086_p1 RrC1283_p1 RrC21760_p1
RrC1522_p1 RrC269_p3 RrC7133_p2 RrC6107_p2 RrC10699_p1 RrC4507_p2 RrC2632_p3 RrC14740_p1 RrC11096_p1 RrC4411_p2 RrC2020_p1 RrC2412_p4 RrC2013_p3 RrC654_p4 RrC10108_p3 RrC40_p9 RrC308_p6 RrC12404_p1 RrC3454_p4 RrC144_p5 RrC401_p5 RrC2777_p1 RrC793_p1 RrC9249_p1 RrC13382_p1
RrC3942_p2 RrC9865_p3 RrC1682_p3 RrC796_p4 RrC24974_p1 RrC1173_p2 RrC1481_p2 RrC5800_p2 RrC3134_p3 RrC2117_p2 RrC2643_p4 RrC4676_p1 RrC15_p10 RrC6712_p2 RrC3228_p2 RrC13508_p1 RrC15241_p1 RrC1148_p4 RrC17525_p1 RrC8888_p1 RrC7595_p3 RrC31026_p1 RrC12266_p1 RrC41_p5 RrC6439_p3
RrC1165_p1 RrC19853_p1 RrC325_p10 RrC1958_p2 RrC6730_p1 RrC1209_p3 RrC9328_p2 RrC806_p7 RrC7659_p2 RrC9170_p1 RrC6051_p4 RrC438_p5 RrC5874_p1 RrC2612_p5 RrC10075_p2 RrC4663_p5 RrC10682_p2 RrC4651_p1 RrC8231_p1 RrC377_p10 RrC27312_p1 RrC1389_p3 RrC6180_p4 RrC193_p2 RrC1962_p1
RrC25592_p1 RrC3309_p2 RrC38_p10 RrC11118_p1 RrC781_p5 RrC1376_p1 RrC12015_p2 RrC6579_p2 RrC2403_p1 RrC2706_p1 RrC1384_p4 RrC10809_p1 RrC45707_p1 RrC22912_p1 RrC16356_p1 RrC7096_p3 RrC901_p5 RrC33594_p1 RrC4733_p3 RrC4505_p4 RrC7764_p1 RrC7288_p1 RrC1299_p4 RrC6028_p1 RrC25931_p1
RrC5160_p3 RrC4195_p4 RrC42_p4 RrC1159_p1 RrC16998_p1 RrC4714_p1 RrC7385_p1 RrC246_p2 RrC14260_p1 RrC2258_p2 RrC354_p3 RrC12480_p1 RrC128_p10 RrC4643_p1 RrC1026_p3 RrC13663_p1 RrC1100_p3 RrC5595_p1 RrC19701_p1 RrC7958_p3 RrC20939_p1 RrC3809_p4 RrC2292_p5 RrC9068_p1 RrC17649_p2
RrC1165_p6 RrC7730_p1 RrC4184_p2 RrC4764_p2 RrC7661_p2 RrC10393_p2 RrC5351_p1 RrC18743_p1 RrC20376_p1 RrC15134_p2 RrC4433_p1 RrC10884_p1 RrC715_p1 RrC11942_p2 RrC38086_p1 RrC14077_p1 RrC3554_p1 RrC1352_p2 RrC35023_p1 RrC2636_p5 RrC26466_p1 RrC5054_p3 RrC5200_p1 RrC18327_p1 RrC3939_p1
RrC1224_p1 RrC9470_p1 RrC2520_p3 RrC1661_p3 RrC1998_p1 RrC9106_p2 RrC9917_p2 RrC745_p4 RrC48312_p1 RrC6226_p4 RrC1629_p2 RrC11868_p1 RrC5424_p1 RrC6733_p2 RrC1739_p5 RrC2832_p1 RrC7634_p2 RrC17472_p2 RrC13572_p1 RrC16563_p1 RrC1770_p5 RrC4818_p3 RrC2016_p1 RrC18955_p1 RrC2552_p2
RrC21447_p1 RrC6015_p2 RrC7962_p1 RrC6039_p1 RrC369_p4 RrC1100_p4 RrC3458_p2 RrC4457_p1 RrC21565_p1 RrC1852_p7 RrC3518_p2 RrC2413_p4 RrC11550_p1 RrC2256_p2 RrC8481_p1 RrC537_p3 RrC27713_p1 RrC3095_p1 RrC6899_p1 RrC22442_p1 RrC1519_p1 RrC489_p5 RrC365_p1 RrC3024_p3 RrC14285_p1
RrC11282_p1 RrC2458_p5 RrC8594_p1 RrC3016_p2 RrC11909_p2 RrC2954_p3 RrC246_p5 RrC6606_p2 RrC9125_p2 RrC6545_p1 RrC259_p4 RrC3439_p1 RrC799_p6 RrC4724_p3 RrC2378_p1 RrC244_p4 RrC12418_p1 RrC5585_p2 RrC131_p8 RrC20115_p2 RrC3086_p2 RrC257_p10 RrC13100_p1 RrC854_p4 RrC8748_p1
RrC4506_p1 RrC14953_p2 RrC214_p6 RrC1412_p2 RrC321_p2 RrC12700_p1 RrC12367_p1 RrC17259_p3 RrC38716_p1 RrC2502_p1 RrC9635_p1 RrC198_p10 RrC3616_p4 RrC353_p3 RrC1339_p1 RrC4024_p2 RrC5980_p1 RrC4882_p1 RrC500_p6 RrC1292_p2 RrC1083_p1 RrC5201_p1 RrC367_p1 RrC26324_p1 RrC5158_p1
RrC3770_p1 RrC4842_p2 RrC8928_p2 RrC11491_p1 RrC1355_p3 RrC22614_p1 RrC7389_p3 RrC5063_p2 RrC3702_p1 RrC1772_p5 RrC1302_p3 RrC19747_p1 RrC579_p2 RrC8294_p1 RrC3181_p2 RrC8464_p1 RrC1086_p2 RrC559_p7 RrC169_p10 RrC1082_p2 RrC14880_p1 RrC2726_p3 RrC5768_p1 RrC4025_p2 RrC3431_p2
RrC629_p9 RrC6004_p1 RrC10678_p1 RrC27507_p1 RrC4673_p1 RrC11100_p1 RrC451_p2 RrC5253_p2 RrC28651_p1 RrC1358_p1 RrC4497_p1 RrC9089_p2 RrC1121_p7 RrC5234_p1 RrC8611_p2 RrC2461_p4 RrC1214_p1 RrC6298_p3 RrC8065_p2 RrC789_p1 RrC46056_p1 RrC27323_p1 RrC16709_p1 RrC495_p5 RrC12757_p3
RrC11763_p1 RrC10233_p1 RrC1606_p3 RrC5674_p1 RrC17203_p1 RrC1082_p1 RrC34630_p1 RrC9622_p2 RrC8958_p2 RrC30279_p1 RrC2095_p5 RrC1270_p2 RrC190_p1 RrC2377_p2 RrC5248_p1 RrC5901_p2 RrC1769_p1 RrC4470_p7 RrC7270_p2 RrC2098_p1 RrC7735_p2 RrC2567_p3 RrC866_p3 RrC42_p8 RrC2914_p3
RrC2979_p2 RrC24497_p1 RrC4408_p2 RrC2093_p2 RrC2299_p1 RrC9731_p1 RrC8191_p2 RrC1660_p6 RrC956_p5 RrC2871_p1 RrC27595_p1 RrC210_p9 RrC4574_p4 RrC426_p8 RrC135_p3 RrC102_p4 RrC14146_p2 RrC15109_p1 RrC29161_p1 RrC6845_p2 RrC2539_p4 RrC3230_p1 RrC4239_p3 RrC20222_p2 RrC1193_p3
RrC16110_p1 RrC47211_p1 RrC2445_p5 RrC919_p3 RrC247_p8 RrC30951_p1 RrC2924_p3 RrC600_p7 RrC8749_p2 RrC24070_p1 RrC693_p6 RrC1260_p1 RrC7765_p3 RrC4_p2 RrC19991_p1 RrC331_p5 RrC6683_p1 RrC40_p7 RrC4516_p1 RrC5168_p2 RrC11854_p1 RrC2146_p5 RrC2161_p2 RrC4732_p1 RrC648_p8
RrC9466_p2 RrC10133_p1 RrC13658_p1 RrC3098_p1 RrC12555_p1 RrC18429_p1 RrC10395_p1 RrC9957_p2 RrC2390_p4 RrC9077_p1 RrC17638_p1 RrC1492_p3 RrC5091_p3 RrC18117_p1 RrC6564_p4 RrC10127_p1 RrC2008_p7 RrC3073_p2 RrC289_p6 RrC8780_p2 RrC3429_p1 RrC29168_p1 RrC2471_p6 RrC1197_p5 RrC3583_p1
RrC522_p2 RrC5098_p2 RrC4471_p3 RrC32_p8 RrC3474_p1 RrC25633_p1 RrC2298_p1 RrC341_p2 RrC10907_p3 RrC12310_p1 RrC10087_p1 RrC116_p6 RrC563_p2 RrC9695_p3 RrC16194_p1 RrC36247_p1 RrC7503_p2 RrC7544_p3 RrC4422_p1 RrC2046_p3 RrC82_p3 RrC489_p1 RrC13767_p1 RrC2438_p2 RrC1933_p1
RrC321_p6 RrC5991_p2 RrC29285_p1 RrC403_p4 RrC92_p4 RrC5301_p1 RrC9631_p1 RrC14_p1 RrC23906_p1 RrC14624_p1 RrC6288_p2 RrC1167_p1 RrC3258_p2 RrC320_p4 RrC5464_p1 RrC3733_p2 RrC1750_p3 RrC5598_p1 RrC2829_p3 RrC2832_p2 RrC7662_p1 RrC39240_p1 RrC11090_p1 RrC3998_p3 RrC20329_p1
RrC3895_p1 RrC24333_p1 RrC27113_p1 RrC9038_p1 RrC4927_p1 RrC403_p7 RrC4658_p1 RrC550_p3 RrC666_p5 RrC14588_p1 RrC8734_p2 RrC7499_p1 RrC2480_p3 RrC3785_p2 RrC6410_p1 RrC43363_p1 RrC11541_p2 RrC9014_p1 RrC610_p2 RrC1448_p1 RrC25334_p1 RrC93_p7 RrC908_p5 RrC431_p1 RrC3569_p1
RrC9145_p1 RrC6017_p2 RrC653_p4 RrC10242_p1 RrC4070_p3 RrC25625_p1 RrC4613_p3 RrC4001_p2 RrC14433_p1 RrC10661_p1 RrC4081_p2 RrC272_p6 RrC4480_p1 RrC3575_p1 RrC1802_p1 RrC5315_p4 RrC17860_p1 RrC652_p4 RrC11245_p2 RrC8053_p1 RrC15209_p1 RrC1394_p1 RrC15236_p1 RrC936_p4 RrC8624_p1
RrC59_p1 RrC2984_p1 RrC99_p6 RrC10922_p1 RrC2125_p4 RrC14191_p2 RrC19888_p1 RrC7148_p2 RrC2797_p5 RrC8785_p2 RrC1887_p4 RrC5881_p2 RrC560_p3 RrC7687_p1 RrC5297_p2 RrC63320_p1 RrC1089_p3 RrC27638_p1 RrC6409_p3 RrC3572_p3 RrC4913_p2 RrC783_p2 RrC1746_p1 RrC4888_p2 RrC11971_p2
RrC6_p5 RrC5499_p4 RrC20498_p1 RrC227_p3 RrC2174_p2 RrC1818_p3 RrC28266_p2 RrC7304_p2 RrC2712_p6 RrC11055_p2 RrC353_p6 RrC18713_p1 RrC17325_p2 RrC466_p6 RrC1427_p3 RrC1717_p5 RrC6849_p2 RrC9612_p2 RrC181_p9 RrC2058_p1 RrC302_p1 RrC20718_p1 RrC17964_p1 RrC2537_p4 RrC12650_p2
RrC1609_p6 RrC377_p1 RrC902_p2 RrC876_p3 RrC783_p3 RrC1244_p5 RrC852_p5 RrC3825_p1 RrC2307_p1 RrC5916_p2 RrC1822_p4 RrC8983_p2 RrC4634_p1 RrC1985_p1 RrC24_p2 RrC11587_p2 RrC155_p3 RrC13891_p1 RrC1390_p2 RrC990_p6 RrC10560_p1 RrC116_p3 RrC340_p9 RrC22060_p2 RrC1478_p1
RrC2620_p3 RrC167_p8 RrC948_p2 RrC17714_p2 RrC753_p2 RrC1832_p6 RrC1046_p5 RrC1376_p2 RrC14269_p1 RrC25567_p1 RrC1344_p5 RrC2503_p1 RrC9082_p1 RrC7_p13 RrC11827_p4 RrC7837_p1 RrC954_p4 RrC17829_p1 RrC8120_p1 RrC11221_p2 RrC9362_p1 RrC435_p5 RrC673_p4 RrC10929_p3 RrC933_p4
RrC1206_p3 RrC27_p2 RrC375_p6 RrC731_p4 RrC1733_p2 RrC33998_p1 RrC9649_p2 RrC8102_p1 RrC1266_p5 RrC1075_p2 RrC5520_p1 RrC1303_p4 RrC5582_p1 RrC5168_p3 RrC8886_p2 RrC4685_p3 RrC3735_p2 RrC13472_p2 RrC24124_p1 RrC2_p12 RrC31307_p1 RrC2249_p3 RrC862_p3 RrC23642_p1 RrC1356_p2
RrC3393_p2 RrC300_p6 RrC3362_p4 RrC11213_p1 RrC1554_p1 RrC734_p5 RrC11112_p3 RrC8000_p1 RrC2705_p2 RrC1879_p3 RrC18539_p1 RrC11169_p1 RrC4664_p1 RrC556_p5 RrC140_p5 RrC218_p4 RrC1953_p3 RrC3955_p3 RrC1660_p5 RrC18359_p1 RrC2098_p3 RrC15176_p1 RrC2254_p5 RrC3519_p1 RrC4782_p3
RrC2287_p1 RrC35441_p1 RrC23_p13 RrC2203_p2 RrC199_p4 RrC1135_p1 RrC2691_p2 RrC11488_p3 RrC55_p4 RrC34947_p1 RrC28733_p1 RrC6012_p1 RrC919_p2 RrC4130_p2 RrC7918_p1 RrC4789_p2 RrC6857_p1 RrC1212_p5 RrC13779_p2 RrC1162_p3 RrC1835_p1 RrC4022_p1 RrC18143_p1 RrC16076_p1 RrC2150_p1
RrC2556_p1 RrC14368_p1 RrC229_p5 RrC2848_p3 RrC18757_p1 RrC375_p4 RrC1776_p5 RrC2196_p2 RrC1754_p5 RrC304_p4 RrC8192_p1 RrC640_p7 RrC5492_p1 RrC514_p5 RrC6598_p1 RrC31197_p1 RrC3821_p2 RrC1954_p8 RrC1489_p4 RrC8548_p1 RrC16336_p1 RrC497_p5 RrC12653_p1 RrC9916_p2 RrC15345_p1
RrC3686_p2 RrC9910_p1 RrC5662_p1 RrC2519_p1 RrC2477_p4 RrC25_p5 RrC4870_p1 RrC21383_p1 RrC1137_p1 RrC4780_p1 RrC7730_p2 RrC1257_p6 RrC6617_p2 RrC9736_p1 RrC779_p1 RrC23733_p1 RrC452_p8 RrC2393_p3 RrC138_p9 RrC3996_p1 RrC1625_p3 RrC4502_p1 RrC2480_p2 RrC109_p11 RrC752_p5
RrC19007_p1 RrC1387_p2 RrC6036_p1 RrC525_p4 RrC1196_p1 RrC944_p5 RrC1237_p1 RrC3072_p1 RrC1282_p4 RrC6981_p1 RrC613_p2 RrC1859_p4 RrC7248_p3 RrC9201_p4 RrC2459_p1 RrC6107_p3 RrC2045_p4 RrC7582_p1 RrC281_p8 RrC804_p6 RrC18239_p1 RrC27342_p1 RrC14297_p2 RrC6106_p2 RrC2142_p2
RrC10524_p2 RrC4833_p2 RrC1445_p2 RrC10256_p1 RrC3441_p2 RrC2881_p1 RrC7019_p1 RrC3656_p1 RrC21801_p1 RrC2952_p1 RrC17280_p1 RrC1717_p4 RrC5590_p3 RrC1508_p3 RrC4359_p1 RrC748_p5 RrC484_p2 RrC338_p1 RrC17165_p1 RrC186_p5 RrC2281_p3 RrC32744_p1 RrC4138_p1 RrC4782_p1 RrC22355_p1
RrC2254_p2 RrC31903_p1 RrC1856_p1 RrC132_p1 RrC3173_p3 RrC13155_p1 RrC1884_p6 RrC1055_p4 RrC16394_p1 RrC1473_p1 RrC680_p3 RrC14458_p1 RrC250_p4 RrC31536_p1 RrC36735_p1 RrC21561_p2 RrC2148_p2 RrC6395_p1 RrC7466_p1 RrC3115_p1 RrC22009_p1 RrC2790_p3 RrC97_p9 RrC9350_p1 RrC3790_p1
RrC1757_p5 RrC2214_p6 RrC307_p1 RrC18_p7 RrC14523_p1 RrC29972_p1 RrC70_p12 RrC700_p2 RrC5138_p3 RrC10108_p1 RrC6734_p2 RrC4132_p2 RrC3682_p2 RrC2479_p2 RrC159_p4 RrC4820_p2 RrC973_p9 RrC22202_p1 RrC4029_p1 RrC2096_p3 RrC792_p3 RrC6840_p1 RrC6691_p2 RrC1198_p2 RrC308_p7
RrC3117_p1 RrC163_p7 RrC11149_p1 RrC283_p7 RrC8820_p2 RrC1981_p5 RrC8423_p1 RrC1093_p2 RrC9693_p2 RrC11958_p1 RrC4518_p1 RrC11391_p1 RrC6770_p2 RrC806_p3 RrC6376_p1 RrC1215_p2 RrC6637_p1 RrC5305_p1 RrC1531_p2 RrC29018_p1 RrC7_p5 RrC6699_p2 RrC5130_p1 RrC16267_p1 RrC4604_p1
RrC1269_p2 RrC16007_p1 RrC3760_p1 RrC13062_p1 RrC5504_p1 RrC20184_p1 RrC1605_p3 RrC874_p3 RrC9235_p1 RrC557_p1 RrC4463_p4 RrC18332_p1 RrC22509_p1 RrC5341_p3 RrC64_p3 RrC899_p4 RrC27687_p1 RrC14893_p1 RrC26360_p1 RrC10136_p1 RrC13126_p1 RrC842_p8 RrC13735_p2 RrC84_p1 RrC6876_p3
RrC859_p3 RrC8255_p1 RrC1581_p2 RrC6068_p1 RrC2589_p2 RrC719_p8 RrC3799_p2 RrC8819_p1 RrC2064_p4 RrC1912_p5 RrC11417_p1 RrC694_p2 RrC54988_p1 RrC6114_p2 RrC990_p1 RrC12517_p1 RrC116_p5 RrC5447_p2 RrC11043_p2 RrC614_p9 RrC1595_p2 RrC17005_p1 RrC386_p4 RrC13086_p1 RrC962_p3
RrC13650_p1 RrC3872_p2 RrC1477_p6 RrC47807_p1 RrC16565_p2 RrC14344_p1 RrC25591_p1 RrC915_p2 RrC6768_p1 RrC6478_p2 RrC2786_p1 RrC9124_p2 RrC367_p2 RrC546_p1 RrC5698_p2 RrC11210_p2 RrC6929_p2 RrC2102_p3 RrC2506_p6 RrC1020_p4 RrC19212_p1 RrC4488_p1 RrC4286_p2 RrC4714_p2 RrC4707_p2
RrC4194_p1 RrC23220_p1 RrC5068_p1 RrC8465_p3 RrC3513_p2 RrC174_p7 RrC3704_p3 RrC1323_p1 RrC4157_p3 RrC12771_p1 RrC3395_p1 RrC7857_p1 RrC16490_p1 RrC7726_p1 RrC3866_p1 RrC11574_p3 RrC61_p11 RrC18032_p1 RrC6988_p1 RrC4_p17 RrC6634_p1 RrC3679_p3 RrC13_p6 RrC4526_p3 RrC901_p8
RrC11885_p2 RrC3152_p3 RrC537_p1 RrC991_p4 RrC444_p3 RrC3467_p1 RrC1014_p2 RrC11795_p1 RrC10257_p2 RrC1756_p2 RrC9956_p1 RrC2011_p5 RrC5128_p2 RrC20531_p1 RrC2944_p1 RrC12135_p3 RrC52_p7 RrC1287_p2 RrC1561_p2 RrC3066_p4 RrC8630_p1 RrC1182_p2 RrC10654_p3 RrC25068_p1 RrC3222_p3
RrC1243_p3 RrC57_p1 RrC3052_p3 RrC4465_p2 RrC1179_p5 RrC1138_p1 RrC5382_p2 RrC19435_p2 RrC183_p8 RrC6220_p1 RrC18759_p2 RrC2115_p4 RrC137_p9 RrC2205_p5 RrC1014_p4 RrC31271_p1 RrC4000_p1 RrC5419_p1 RrC3605_p3 RrC2146_p4 RrC25768_p1 RrC2389_p1 RrC25365_p1 RrC32148_p1 RrC21746_p1
RrC10753_p1 RrC17934_p1 RrC6508_p4 RrC188_p7 RrC4395_p3 RrC2883_p2 RrC87_p16 RrC4379_p5 RrC791_p3 RrC8914_p2 RrC138_p11 RrC6146_p3 RrC4414_p3 RrC5769_p1 RrC1038_p5 RrC501_p4 RrC916_p4 RrC979_p2 RrC5189_p3 RrC14882_p3 RrC24569_p1 RrC1196_p4 RrC5393_p3 RrC1919_p4 RrC14168_p2
RrC14626_p1 RrC3539_p1 RrC3715_p4 RrC2167_p1 RrC281_p9 RrC5400_p3 RrC2912_p1 RrC1022_p1 RrC4555_p3 RrC3371_p1 RrC9037_p1 RrC16578_p1 RrC60_p5 RrC11030_p3 RrC4175_p3 RrC860_p1 RrC11864_p1 RrC23309_p1 RrC6153_p1 RrC10811_p1 RrC507_p2 RrC1214_p2 RrC8309_p1 RrC2301_p3 RrC4482_p1
RrC1117_p8 RrC7357_p1 RrC14741_p2 RrC15_p6 RrC26108_p1 RrC11495_p2 RrC28226_p1 RrC12542_p1 RrC26352_p1 RrC3450_p2 RrC281_p6 RrC506_p1 RrC1439_p1 RrC1346_p1 RrC4817_p3 RrC1121_p6 RrC469_p4 RrC5430_p1 RrC1544_p6 RrC1963_p4 RrC1940_p3 RrC2068_p4 RrC13538_p1 RrC3501_p1 RrC976_p2
RrC4823_p2 RrC12396_p2 RrC121_p12 RrC4692_p1 RrC10193_p1 RrC17325_p3 RrC6798_p2 RrC2003_p6 RrC392_p3 RrC21883_p1 RrC25516_p1 RrC230_p1 RrC4759_p1 RrC1948_p2 RrC40946_p1 RrC7385_p2 RrC2906_p4 RrC5927_p3 RrC6285_p2 RrC8226_p1 RrC11023_p1 RrC22745_p1 RrC11708_p2 RrC1454_p7 RrC893_p4
RrC19737_p2 RrC243_p1 RrC3681_p2 RrC417_p2 RrC10852_p2 RrC16243_p1 RrC2093_p3 RrC1580_p4 RrC22126_p1 RrC724_p1 RrC4032_p1 RrC5429_p2 RrC117_p3 RrC4182_p1 RrC4683_p2 RrC9262_p2 RrC81_p8 RrC1156_p6 RrC20174_p3 RrC4649_p1 RrC203_p3 RrC7525_p1 RrC99_p4 RrC4592_p2 RrC12510_p3
